tRNA modification in Deferribacter desulfuricans SSM1

Genome GCF_000010985.1 (Deferribacterota); 38 of 67 orthologous groups present.

- DusA, tRNA-dihydrouridine synthase (COG0042; EC 1.3.1.91): DEFDS_RS06880 (WP_153801478.1, 326 aa)
- MiaA, tRNA A37 N6-isopentenylltransferase MiaA (COG0324; EC 2.5.1.75): DEFDS_RS05905 (WP_013007891.1, 305 aa)
- MiaB, tRNA A37 methylthiotransferase MiaB (COG0621; EC 2.8.4.3): DEFDS_RS07005 (WP_013008098.1, 439 aa), DEFDS_RS09370 (WP_013008558.1, 411 aa), DEFDS_RS09865 (WP_013008650.1, 449 aa)
- TsaB, tRNA A37 threonylcarbamoyladenosine modification protein TsaB (COG1214): DEFDS_RS12690 (WP_013008224.1, 196 aa)
- TsaC, tRNA A37 threonylcarbamoyladenosine synthetase subunit TsaC/SUA5/YrdC (COG0009; EC 2.7.7.87): DEFDS_RS05990 (WP_013007906.1, 203 aa)
- TsaD, tRNA A37 threonylcarbamoyltransferase TsaD (COG0533; EC 2.3.1.234): DEFDS_RS06875 (WP_013008074.1, 329 aa)
- TsaE, tRNA A37 threonylcarbamoyladenosine biosynthesis protein TsaE (COG0802): DEFDS_RS02560 (WP_013007251.1, 144 aa)
- TcdA, tRNA A37 threonylcarbamoyladenosine dehydratase (COG1179): DEFDS_RS10090 (WP_013008695.1, 269 aa)
- TrmB, tRNA G46 N7-methylase TrmB (COG0220; EC 2.1.1.33): DEFDS_RS04030 (WP_013007527.1, 221 aa)
- TrmD, tRNA G37 N-methylase TrmD (COG0336; EC 2.1.1.228): DEFDS_RS01280 (WP_013007007.1, 421 aa)
- MnmA, tRNA U34 2-thiouridine synthase MnmA/TrmU, contains the PP-loop ATPase domain (COG0482; EC 2.8.1.13): DEFDS_RS05810 (WP_013007872.1, 346 aa)
- MnmC, tRNA U34 5-methylaminomethyl-2-thiouridine-forming methyltransferase MnmC (COG4121; EC 2.1.1.61): DEFDS_RS01010 (WP_041223532.1, 231 aa)
- MnmE, tRNA U34 5-carboxymethylaminomethyl modifying GTPase MnmE/TrmE (COG0486): DEFDS_RS00030 (WP_013006766.1, 442 aa)
- MnmG, tRNA U34 5-carboxymethylaminomethyl modifying enzyme MnmG/GidA (COG0445): DEFDS_RS00035 (WP_013006767.1, 623 aa)
- PcnB, tRNA nucleotidyltransferase/poly(A) polymerase (COG0617; EC 2.7.7.72): DEFDS_RS00285 (WP_013006817.1, 434 aa), DEFDS_RS05410 (WP_013007793.1, 879 aa)
- QueA, S-adenosylmethionine:tRNA-ribosyltransferase-isomerase (queuine synthetase) (COG0809; EC 2.4.99.17): DEFDS_RS00465 (WP_013006851.1, 341 aa)
- QueC, 7-cyano-7-deazaguanine synthase (queuosine biosynthesis) (COG0603; EC 6.3.4.20): DEFDS_RS04720 (WP_013007658.1, 237 aa)
- QueD, 6-pyruvoyl-tetrahydropterin synthase (COG0720; EC 4.1.2.50): DEFDS_RS05055 (WP_013007724.1, 119 aa)
- QueE, 7-carboxy-7-deazaguanine synthase NrdG/QueE (COG0602; EC:4.3.99.3): DEFDS_RS05060 (WP_013007725.1, 231 aa)
- Gcd14, tRNA A58 N-methylase Trm61 (COG2519; EC 2.1.1.220): DEFDS_RS03000 (WP_013007335.1, 261 aa)
- SelU, tRNA 2-selenouridine synthase SelU, contains rhodanese domain (COG2603; EC 2.5.1.-): DEFDS_RS10490 (WP_013008774.1, 359 aa)
- SpoU, tRNA G18 (ribose-2'-O)-methylase SpoU (COG0566; EC 2.1.1.34): DEFDS_RS11005 (WP_013008866.1, 223 aa)
- TadA, tRNA(Arg) A34 adenosine deaminase TadA (COG0590; EC 3.5.4.33): DEFDS_RS06890 (WP_013008077.1, 151 aa)
- RluF, tRNA(Tyr)-35 pseudouridylate synthase RluF (COG1187): DEFDS_RS05050 (WP_013007723.1, 239 aa)
- Tgt, Queuine/archaeosine tRNA-ribosyltransferase (COG0343; EC 2.4.2.29): DEFDS_RS00470 (WP_041223519.1, 373 aa)
- TilS, tRNA(Ile)-lysidine synthase TilS/MesJ or tRNA-C32 2-thiocytidine synthase TtcA (COG0037; EC 6.3.4.19;EC 2.8.1.-): DEFDS_RS02995 (WP_013007334.1, 300 aa), DEFDS_RS05155 (WP_041223632.1, 418 aa), DEFDS_RS07330 (WP_041223679.1, 222 aa)
- Trm4, tRNA-C34 or C48 C5-methylase Trm4/Trm9 (COG0144; EC:2.1.1.229;EC 2.1.1.-): DEFDS_RS04885 (WP_084742518.1, 449 aa), DEFDS_RS05795 (WP_013007869.1, 375 aa), DEFDS_RS10075 (WP_041223738.1, 384 aa)
- Trm7, tRNA-C32/G34 (ribose-2'-O)-methylase Trm7 (COG0293; EC 2.1.1.205): DEFDS_RS00110 (WP_013006782.1, 195 aa)
- TrmA, tRNA/tmRNA/rRNA uracil-C5-methylase, TrmA/RlmC/RlmD family (COG2265; EC 2.1.1.35;EC 2.1.1.189;EC 2.1.1.190): DEFDS_RS01135 (WP_013006981.1, 393 aa)
- TrmFO, Folate-dependent tRNA-U54 methylase TrmFO/GidA (COG1206; EC 2.1.1.74): DEFDS_RS09085 (WP_013008502.1, 433 aa)
- CmoM, tRNA-U34 5-carboxymethoxyuridine methylase CmoM (COG2227; EC:2.1.1.-): DEFDS_RS00730 (WP_013006904.1, 229 aa)
- TapT, tRNA-U47 aminocarboxypropyltransferase TapT (COG1187; EC:2.5.1.25): DEFDS_RS05050 (WP_013007723.1, 239 aa)
- TrmL, tRNA(Leu) C34 or U34 (ribose-2'-O)-methylase TrmL, contains SPOUT domain (COG0219; EC 2.1.1.207): DEFDS_RS06935 (WP_013008085.1, 157 aa)
- TrmN6, tRNA1(Val) A37 N6-methylase TrmN6 (COG4123; EC 2.1.1.223): DEFDS_RS09510 (WP_013008581.1, 231 aa)
- TrmR, tRNA 5-hydroxyU34 O-methylase TrmR/YrrM (COG4122; EC 2.1.1.-): DEFDS_RS02655 (WP_013007270.1, 208 aa)
- TruA, tRNA-U38,U39,U40 pseudouridine synthase TruA (COG0101; EC 5.4.99.12): DEFDS_RS04975 (WP_013007709.1, 244 aa)
- TruB, tRNA-U55 pseudouridine synthase TruB (COG0130; EC 5.4.99.25): DEFDS_RS07650 (WP_013008228.1, 298 aa)
- Tyw1, Wyosine [tRNA(Phe)-imidazoG37] synthetase (COG0731; EC 4.1.3.44): DEFDS_RS04165 (WP_013007552.1, 308 aa)
Not found in this genome: MiaE (COG4445), Bud32 (COG3642), Pcc1 (COG2892), Trm11 (COG1041), QueFC (COG0780), QueG (COG1600), CCA1 (COG1746), Cgi121 (COG1617), Pus10 (COG1258), SEN2 (COG1676), Tan1 (COG1818), Thg1 (COG4021), TiaS (COG1571), TmcA (COG1444), TmcAL (COG1323), Trl1 (COG5324), Trm5 (COG2520), TrmJ (COG0565), Dcm (COG0270), CmoB (COG0500), TrmK (COG2384), TrmO (COG1720), TrmY (COG1901), Trm1 (COG1867), Trm10 (COG2419), Trm14 (COG0116), TruD (COG0585), Tyw3 (COG1590),  (COG2117)
